# Vesicle trafficking > multi-pathway trafficking regulation > vesicle tethering > RAB5-RAB7-dependent pathway

Organism: Manihot esculenta
Source: MapMan bin assignment (MapMan store resource 540)

Vesicle trafficking > multi-pathway trafficking regulation > vesicle tethering > RAB5-RAB7-dependent pathway > small GTPase (RAB5) (4):
- LOC110610541 (ras-related protein RHN1)
- LOC110612198 (ras-related protein RABF2b)
- LOC110613522 (ras-related protein RHN1)
- LOC110624892 (ras-related protein RABF1)

Vesicle trafficking > multi-pathway trafficking regulation > vesicle tethering > RAB5-RAB7-dependent pathway > RAB5 nucleotide exchange factor (VPS9) (3):
- LOC110605903 (vacuolar protein sorting-associated protein 9A)
- LOC110609460 (vacuolar protein sorting-associated protein 9A)
- manes.14g142500

Vesicle trafficking > multi-pathway trafficking regulation > vesicle tethering > RAB5-RAB7-dependent pathway > RAB5 canonical effector (EREX) (3):
- LOC110611217 (PX domain-containing protein EREL1)
- LOC110612891 (PX domain-containing protein EREX)
- manes.16g123100

Vesicle trafficking > multi-pathway trafficking regulation > vesicle tethering > RAB5-RAB7-dependent pathway > RAB5 plant-specific effector (PUF2) (2):
LOC110628209, LOC110630524

Vesicle trafficking > multi-pathway trafficking regulation > vesicle tethering > RAB5-RAB7-dependent pathway > MON1-CCZ1 RAB7 nucleotide exchange factor complex (2):
- LOC110626529 (vacuolar fusion protein MON1 homolog)
- LOC110602320 (vacuolar fusion protein CCZ1 homolog B)

Identifier: 22.5.2.5
Parent bin: Vesicle trafficking > multi-pathway trafficking regulation > vesicle tethering
Child terms with annotated genes: Vesicle trafficking > multi-pathway trafficking regulation > vesicle tethering > RAB5-RAB7-dependent pathway > small GTPase (RAB5) (4); Vesicle trafficking > multi-pathway trafficking regulation > vesicle tethering > RAB5-RAB7-dependent pathway > RAB5 nucleotide exchange factor (VPS9) (3); Vesicle trafficking > multi-pathway trafficking regulation > vesicle tethering > RAB5-RAB7-dependent pathway > RAB5 canonical effector (EREX) (3); Vesicle trafficking > multi-pathway trafficking regulation > vesicle tethering > RAB5-RAB7-dependent pathway > RAB5 plant-specific effector (PUF2) (2); Vesicle trafficking > multi-pathway trafficking regulation > vesicle tethering > RAB5-RAB7-dependent pathway > MON1-CCZ1 RAB7 nucleotide exchange factor complex (2)
